Clusters of the STRING functional association network
Organism: Moritella viscosa

Long-chain fatty acid metabolic process, and AMP-binding enzyme C-terminal domain: MVIS_0560, MVIS_1464, fadD, MVIS_3812, MVIS_4388
Mixed, incl. HTH-type transcriptional regulator AraC-type, N-terminal, and Metallo-beta-lactamase superfamily: MVIS_0908, MVIS_2069, MVIS_2070, MVIS_2071, MVIS_2907, MVIS_4358
Mixed, incl. Alpha/beta hydrolase fold, and Oxidoreductase activity, acting on paired donors, with incorporation or reduction of molecular oxygen, NAD(P)H as one donor, and incorporation of one atom of oxygen: MVIS_0483, MVIS_1336, MVIS_1436, MVIS_1921, MVIS_2965, MVIS_2966, tnaA, MVIS_2968, MVIS_2970, MVIS_4046
Alpha/beta hydrolase fold, and Oxidoreductase activity, acting on paired donors, with incorporation or reduction of molecular oxygen, NAD(P)H as one donor, and incorporation of one atom of oxygen: MVIS_0483, MVIS_1336, MVIS_1436, MVIS_1921, MVIS_4046
Pyridine nucleotide-disulphide oxidoreductase, and Cell pole: MVIS_2965, MVIS_2966, tnaA, MVIS_2968, MVIS_2970
Glycerophospholipid metabolism, and Fluid transport: plsB, MVIS_0297, plsY, aqpZ, MVIS_1515, glpF, glpK, glpD, MVIS_2667, glpA, glpB, glpC, MVIS_3655, MVIS_4049, MVIS_4050, MVIS_4051, glpD-2, MVIS_4053, plsC, gpsA
Alditol phosphate metabolic process, and Glycerophosphodiester phosphodiesterase domain: plsB, MVIS_0297, plsY, glpF, glpK, glpD, MVIS_2667, glpA, glpB, glpC, glpD-2, plsC, gpsA
Alditol phosphate metabolic process, and Cysteine-rich domain: plsY, glpA, glpB, glpC, gpsA
Alditol phosphate metabolic process, and Glycerophosphodiester phosphodiesterase domain: MVIS_0297, glpF, glpK, glpD, MVIS_2667, glpD-2
Mixed, incl. CDP-archaeol synthase, and De novo CTP biosynthetic process: cdsA, uppS, frr, pyrH, tsf
Mixed, incl. Carbohydrate kinase, FGGY, and Lysophospholipase activity: MVIS_3655, MVIS_4049, MVIS_4050, MVIS_4051, MVIS_4053
Mixed, incl. Protein of unknown function DUF4442, and GH3 family: MVIS_0132, MVIS_0150, MVIS_0393, MVIS_2074, MVIS_2075, MVIS_2648, MVIS_2649, MVIS_2650, MVIS_2651, MVIS_2652, MVIS_2653, MVIS_2654, MVIS_2655, MVIS_2891, MVIS_3068, MVIS_3393, MVIS_3471
Mixed, incl. GH3 family, and Protein of unknown function DUF4442: MVIS_0132, MVIS_0393, MVIS_2648, MVIS_2649, MVIS_2650, MVIS_2651, MVIS_2652, MVIS_2653, MVIS_2654, MVIS_2655, MVIS_2891, MVIS_3393
GH3 family, and Protein of unknown function DUF4442: MVIS_0132, MVIS_0393, MVIS_2653, MVIS_2654, MVIS_2655, MVIS_2891
Mixed, incl. AcrB/AcrD/AcrF family, and Chloramphenicol acetyltransferase-like domain superfamily: MVIS_2648, MVIS_2649, MVIS_2650, MVIS_2651, MVIS_2652
Mixed, incl. Serine aminopeptidase, S33, and PGAP1-like protein: MVIS_0682, MVIS_1539, MVIS_2212, MVIS_2273, MVIS_2285, lip3, MVIS_2289, MVIS_2290, MVIS_2291, MVIS_2292, MVIS_2293, MVIS_2711, MVIS_3090, MVIS_3476, MVIS_3477
Serine aminopeptidase, S33: MVIS_1539, MVIS_2212, MVIS_2273, MVIS_2285, lip3, MVIS_2711, MVIS_3090
Mixed, incl. DinB/YfiT-like putative metalloenzymes: MVIS_2289, MVIS_2290, MVIS_2291, MVIS_2292, MVIS_2293
Phosphate acyltransferases, and Exodeoxyribonuclease V complex: MVIS_4381, MVIS_4382, MVIS_4383, MVIS_4386, MVIS_4387
Mixed, incl. ABC-type glycine betaine transporter activity, and Naphthalene degradation: adhC, MVIS_0168, MVIS_1721, MVIS_1722, MVIS_1723, MVIS_1725, MVIS_1726, MVIS_1727, MVIS_3173, gfa, MVIS_3187, adhB-2
Mixed, incl. Glutamine amidotransferase class-I, and Aldehyde dehydrogenase, cysteine active site: MVIS_1721, MVIS_1722, MVIS_1723, MVIS_1725, MVIS_1726, MVIS_1727
ABC-type glycine betaine transporter activity, and Naphthalene degradation: adhC, MVIS_0168, MVIS_3173, gfa, MVIS_3187, adhB-2
Mixed, incl. Menaquinone biosynthesis, and Cell death: MVIS_0989, MVIS_0990, menA, MVIS_2262, MVIS_2373, MVIS_2375, MVIS_2376, MVIS_2377, menE, menC, menB, menH, menD, menF, MVIS_2788, MVIS_2789, MVIS_2790, MVIS_2791, MVIS_2792, MVIS_2793, MVIS_3827, MVIS_3828, MVIS_4057
Mixed, incl. Menaquinone biosynthesis, and Carbon fixation: menA, menE, menC, menB, menH, menD, menF, MVIS_2788, MVIS_2789, MVIS_2790, MVIS_2791, MVIS_2792, MVIS_2793, MVIS_4057
Menaquinone biosynthesis, and Enolase-like, N-terminal: menE, menC, menB, menH, menD, menF
Mixed, incl. Carbon fixation, and Amino acid/polyamine transporter I: MVIS_2788, MVIS_2789, MVIS_2790, MVIS_2791, MVIS_2792, MVIS_2793
Threonine/Serine exporter, ThrE, and Putative threonine/serine exporter: MVIS_0989, MVIS_0990, MVIS_2262, MVIS_3827, MVIS_3828
Mixed, incl. Antiporter activity, and ArsR-like helix-turn-helix domain: MVIS_0078, MVIS_0089, fieF, MVIS_0202, mscS, MVIS_0371, MVIS_0512, MVIS_0513, MVIS_0514, zntA, MVIS_0517, MVIS_0941, MVIS_0962, MVIS_0966, MVIS_1000, MVIS_1053, MVIS_1054, MVIS_1067, MVIS_1068, MVIS_1547, MVIS_1588, nhaA-2, MVIS_1798, MVIS_1799, feoB, MVIS_1801, MVIS_1803, MVIS_1805, MVIS_1806, MVIS_1808, MVIS_1846, MVIS_1847, MVIS_1848, MVIS_2066, MVIS_2067, MVIS_2379, MVIS_2455, MVIS_2456, MVIS_2458, MVIS_2894, MVIS_2895, MVIS_2896, MVIS_2898, MVIS_3117, ftnA, MVIS_3126, MVIS_3127, MVIS_3128, MVIS_3142, MVIS_3145, MVIS_3670, MVIS_3971, trkH-2, MVIS_4405
Mixed, incl. Antiporter activity, and Gated channel activity: MVIS_0078, MVIS_0089, MVIS_0202, mscS, MVIS_0371, MVIS_0517, MVIS_1000, MVIS_1053, MVIS_1054, MVIS_1067, MVIS_1588, nhaA-2, MVIS_1805, MVIS_1806, MVIS_1846, MVIS_1847, MVIS_1848, MVIS_2066, MVIS_2067, MVIS_2379, MVIS_2455, MVIS_2456, MVIS_2458, MVIS_2894, MVIS_3126, MVIS_3127, MVIS_3128, MVIS_3142, MVIS_3145, MVIS_3971, trkH-2, MVIS_4405
Mixed, incl. Antiporter activity, and HxlR-like helix-turn-helix: MVIS_0078, MVIS_0089, MVIS_0202, MVIS_0371, MVIS_0517, MVIS_1053, MVIS_1054, nhaA-2, MVIS_1846, MVIS_1847, MVIS_1848, MVIS_2066, MVIS_2067, MVIS_2379, MVIS_2894, MVIS_3126, MVIS_3127, MVIS_3128, MVIS_3142, MVIS_3145, MVIS_3971, trkH-2, MVIS_4405
Antiporter activity, and Potassium ion transport: MVIS_0089, MVIS_0371, MVIS_0517, MVIS_1053, MVIS_1054, nhaA-2, MVIS_1846, MVIS_1847, MVIS_1848, MVIS_2066, MVIS_2067, MVIS_2379, MVIS_2894, MVIS_3126, MVIS_3127, MVIS_3128, trkH-2, MVIS_4405
Antiporter activity, and Flavodoxin-like fold: MVIS_0371, MVIS_0517, MVIS_1053, MVIS_1054, nhaA-2, MVIS_1846, MVIS_1847, MVIS_1848, MVIS_2379, MVIS_2894, MVIS_3127, MVIS_3128
TrkA-N domain, and Flavodoxin-like fold: MVIS_0517, MVIS_1053, MVIS_1054, MVIS_2894, MVIS_3127, MVIS_3128
tRNA aminoacylation: ileS, alaS, proS, leuS, asnS, pheS, pheT, metG, glnS, aspS, gluQ, tyrS, valS, argS, lysS-2, glyQ, glyS
tRNA aminoacylation: ileS, proS, leuS, asnS, pheS, pheT, metG, glnS, gluQ, tyrS, argS, lysS-2
Mixed, incl. Mechanosensitive ion channel, and CNNM, transmembrane domain: mscS, MVIS_1000, MVIS_1067, MVIS_1588, MVIS_1806, MVIS_2458
Mixed, incl. HTH ArsR-type DNA-binding domain, and Iron ion homeostasis: fieF, MVIS_0512, MVIS_0513, MVIS_0514, zntA, MVIS_0941, MVIS_0962, MVIS_0966, MVIS_1068, MVIS_1547, MVIS_1798, MVIS_1799, feoB, MVIS_1801, MVIS_1803, MVIS_1808, MVIS_2895, MVIS_2896, MVIS_2898, MVIS_3117, ftnA, MVIS_3670
Mixed, incl. HTH ArsR-type DNA-binding domain, and Inorganic anion transmembrane transporter activity: MVIS_0512, MVIS_0513, MVIS_0514, zntA, MVIS_0941, MVIS_0966, MVIS_1068, MVIS_1803, MVIS_1808, MVIS_2895, MVIS_2896, MVIS_2898, MVIS_3670
HTH ArsR-type DNA-binding domain, and Predicted permease: MVIS_0941, MVIS_0966, MVIS_2895, MVIS_2896, MVIS_2898
Aminoacyl-tRNA synthetase, class Ia, anticodon-binding: ileS, proS, leuS, metG, argS
